Alanine and Aspartate Metabolism in Acetohalobium arabaticum DSM 5501
Subsystem of EMBL GEMs Acetohalobium arabaticum DSM 5501, a genome-scale metabolic model of Acetohalobium arabaticum DSM 5501. It holds 7 reactions and 9 genes.
The model file names no subsystems; reactions are grouped by the subsystem or pathway that their identifiers have in BiGG, VMH, KEGG or MetaCyc, so a group may be only a fragment of its pathway.

- L-Alanine ⇌ D-Alanine in the cytosol. Alanine racemase (EC 5.1.1.1), encoded by WP_013278382.1.
- L-Asparagine + H2O → L-Aspartate + Ammonium in the cytosol. L-asparaginase (EC 3.5.1.38), encoded by WP_013277508.1.
- L-Aspartate + ATP + L-Glutamine + H2O → AMP + L-Asparagine + L-Glutamate + H+ + Diphosphate in the cytosol. Asparagine synthase (glutamine-hydrolysing) (EC 6.3.5.4), encoded by WP_013278783.1.
- 2-Oxoglutarate + L-Aspartate ⇌ L-Glutamate + Oxaloacetate in the cytosol. Aspartate transaminase (EC 2.6.1.1), encoded by WP_013278449.1 or WP_013278826.1 or WP_041667341.1.
- L-Alanine + Oxaloacetate ⇌ L-Aspartate + Pyruvate in the cytosol. E L-alanine-alpha-keto acid aminotransferase (EC 2.6.1.12), encoded by WP_013277025.1.
- L-Aspartate + H2O + O2 → Hydrogen peroxide + Ammonium + Oxaloacetate in the cytosol. L-aspartate oxidase (EC 1.4.3.2), encoded by WP_083771342.1.
- L-Aspartate → Fumarate + Ammonium in the cytosol. L-aspartase (EC 4.3.1.1), encoded by WP_013277510.1.

Genes: WP_013278382.1, WP_013277508.1, WP_013278783.1, WP_083771342.1, WP_013277510.1, WP_013278449.1, WP_013278826.1, WP_041667341.1, WP_013277025.1